MapMan bin: RNA processing > organelle machinery > RNA modification > C-to-U RNA editing > PPR-type RNA editing factor activities > RNA editing factor (CWM1)
Species: Capsicum annuum
Database: MapMan bin assignment (PLAZA 5.0)
Identifier: 16.11.3.3.4.61
Parent bin: RNA processing > organelle machinery > RNA modification > C-to-U RNA editing > PPR-type RNA editing factor activities

Genes assigned to this bin (1):
- CAN.G825.33
